One subsystem of 9940 (GEMsforTrophicLevels), a genome-scale metabolic model of Ovis aries: 9 reactions and 18 genes.

- AKG + FADH2 -> 2-hydroxyglutarate + FAD in the cytosol. HMR_0718 (EC 1.1.99.2), encoded by L2HGDH.
- AKG + H+ + NADH -> 2-hydroxyglutarate + NAD+ in the cytosol. HMR_0719 (EC 1.1.1.95), encoded by PHGDH.
- acetoacetate + ATP + CoA -> acetoacetyl-CoA + AMP + PPi in the cytosol. HMR_1436 (EC 6.2.1.16), encoded by AACS. PMID 4073493.
- acetoacetyl-CoA + CoA <-> 2 acetyl-CoA in the cytosol. HMR_1434 (EC 2.3.1.9), encoded by ACAT2 or ENSOARG00020015780. PMID 10064897, 10806397, 1121274, 11330060, 15733928, 1679347, 16927236, 17236799, 1735445, 1979337, 3194209, 6131897, 6378901, 7911016, 8241273.
- butyryl-CoA + FAD -> crotonyl-CoA + FADH2 in the mitochondria. HMR_3163 (EC 1.3.99.3), encoded by ACADM or ACAD8 or ENSOARG00020018242 or ENSOARG00020018587 or ACADS or ACADSB. PMID 13295225, 3597357.
- (R)-3-hydroxybutanoyl-CoA <-> crotonyl-CoA + H2O in the mitochondria. HMR_7709 (EC 4.2.1.55), encoded by ENSOARG00020005133 or ENSOARG00020005192.
- (R)-3-hydroxybutanoate + NAD+ <-> acetoacetate + H+ + NADH in the mitochondria. HMR_4461 (EC 1.1.1.30), encoded by BDH1 or BDH2. PMID 1639787, 3355176, 3705199, 475768, 719045, 7686368, 8608144, 8679568.
- acetoacetyl-CoA + acetyl-CoA + H2O -> CoA + H+ + HMG-CoA in the peroxisome. HMR_4604 (EC 2.3.3.10), encoded by HMGCS1. PMID 11087424, 11108725, 1358203, 7893153.
- 2-hydroxybutyrate + NAD+ <-> 2-oxobutyrate + H+ + NADH in the cytosol. HMR_5351 (EC 1.1.1.27), encoded by ENSOARG00020026000 or ENSOARG00020026053.

Subsystem: Butanoate metabolism